Organism: Phycomyces blakesleeanus NRRL 1555(-). Proteins placed by automatic annotation (unreviewed entries).

Sub-pathway: allantoate from (S)-allantoin
Step 1 of 1: allantoinase (EC 3.5.2.5). Genes: PHYBLDRAFT_163599 (A0A163EGC4)
  (S)-allantoin + H2O = allantoate + H(+) [RHEA:17029]

Pathway: (S)-allantoin degradation (nitrogen metabolism) in Phycomyces blakesleeanus NRRL 1555(-).
